MapMan bin: Cell cycle organisation > mitosis and meiosis > sister chromatid separation > spindle assembly checkpoint machinery > checkpoint protein (TANMEI)
Species: Marchantia polymorpha
Database: MapMan bin assignment (PLAZA 5.0)
Identifier: 13.3.4.5.7
Parent bin: Cell cycle organisation > mitosis and meiosis > sister chromatid separation > spindle assembly checkpoint machinery

Genes assigned to this bin (1):
- Mapoly0014s0217
